MapMan bin: DNA damage response > DNA damage sensing and signalling > DNA damage response effector (SOG1)
Species: Chenopodium quinoa
Database: MapMan bin assignment (MapMan store resource 546)
Identifier: 14.1.3
Parent bin: DNA damage response > DNA damage sensing and signalling

Genes assigned to this bin (2):
- aur62022685-ra
- aur62004572-ra
